Urea cycle in Brachyspira aalborgi PC4226IV
Subsystem of AGORA2 Brachyspira aalborgi PC4226IV, a genome-scale metabolic model of Brachyspira aalborgi PC4226IV, version 2.01. It holds 5 reactions and 5 genes.

1. N-acetylglutamate synthase (ACGS), EC 2.3.1.1
   Acetyl-CoA + L-glutamate -> N-acetyl-L-glutamate(2-) + CoA + H+  (cytosol)
   Genes: Brachyspira_aalborgi_PC4226IV__.RAST.CDS.940 or Brachyspira_aalborgi_PC4226IV__.RAST.CDS.7
   MetaNetX MNXR30582

2. N-acetyl-g-glutamyl-phosphate reductase (AGPR), EC 1.2.1.38
   2-acetamido-5-oxopentanoate + NADP+ + phosphate <-> N-acetyl-L-gamma-glutamyl phosphate(3-) + H+ + NADPH  (cytosol)
   Genes: Brachyspira_aalborgi_PC4226IV__.RAST.CDS.8
   MetaNetX MNXR571

3. Arginase (ARGN), EC 3.5.3.1
   L-arginine + H2O -> Ornithine + Urea  (cytosol)
   Genes: Brachyspira_aalborgi_PC4226IV__.RAST.CDS.2109
   Rhea 20572; KEGG R00551; MetaNetX MNXR95945

4. ornithine carbamoyltransferase (OCBT), EC 2.1.3.3
   Carbamoyl phosphate + Ornithine <-> L-citrulline + H+ + phosphate  (cytosol)
   Genes: Brachyspira_aalborgi_PC4226IV__.RAST.CDS.1530
   MetaNetX MNXR51003

5. L-Glutamate 5-Semialdehyde Dehydratase (Spontaneous) (G5SADs)
   L-Glutamate 5-semialdehyde -> 1-Pyrroline-5-carboxylate + H2O + H+  (cytosol)
   Rhea 28237; KEGG R03314; MetaNetX MNXR99897

Genes: Brachyspira_aalborgi_PC4226IV__.RAST.CDS.940, Brachyspira_aalborgi_PC4226IV__.RAST.CDS.7, Brachyspira_aalborgi_PC4226IV__.RAST.CDS.8, Brachyspira_aalborgi_PC4226IV__.RAST.CDS.2109, Brachyspira_aalborgi_PC4226IV__.RAST.CDS.1530